# Photosynthesis > photophosphorylation > photosystem II > PS-II complex > reaction center complex > cytochrome b559 heterodimer

Organism: Cenchrus purpureus
Source: MapMan bin assignment (PLAZA 5.0)

Photosynthesis > photophosphorylation > photosystem II > PS-II complex > reaction center complex > cytochrome b559 heterodimer > component alpha/PsbE (2):
- GWHGAORA003416
- GWHGAORA030146

Identifier: 1.1.1.2.1.5
Parent bin: Photosynthesis > photophosphorylation > photosystem II > PS-II complex > reaction center complex
Child terms with annotated genes: Photosynthesis > photophosphorylation > photosystem II > PS-II complex > reaction center complex > cytochrome b559 heterodimer > component alpha/PsbE (2)
